Pyridoxal 5'-phosphate biosynthesis in Ureibacillus xyleni

Class: Cofactor biosynthesis. Proteins placed by automatic annotation (unreviewed entries).

Member: pyridoxal 5'-phosphate synthase (glutamine hydrolyzing) (EC 4.3.3.6). Genes: pdxS (SAMN05880501_11837, A0A285TRB9)
  aldehydo-D-ribose 5-phosphate + D-glyceraldehyde 3-phosphate + L-glutamine = pyridoxal 5'-phosphate + L-glutamate + phosphate + 3 H2O + H(+) [RHEA:31507]
Member: pyridoxal 5'-phosphate synthase (glutamine hydrolyzing) (EC 4.3.3.6); glutaminase (EC 3.5.1.2). Genes: pdxT (SAMN05880501_11838, A0A285TUF9)
  aldehydo-D-ribose 5-phosphate + D-glyceraldehyde 3-phosphate + L-glutamine = pyridoxal 5'-phosphate + L-glutamate + phosphate + 3 H2O + H(+) [RHEA:31507]
  L-glutamine + H2O = L-glutamate + NH4(+) [RHEA:15889]
